External stimuli response > light > UV-A/blue light
Manihot esculenta, MapMan bin assignment (MapMan store resource 540)

Identifier: 26.1.2
Parent bin: External stimuli response > light
Child terms with annotated genes: External stimuli response > light > UV-A/blue light > cryptochrome-mediated photoperception (30); External stimuli response > light > UV-A/blue light > phototropin-mediated photoperception (10); External stimuli response > light > UV-A/blue light > zeitlupe-mediated photoperception (3); External stimuli response > light > UV-A/blue light > PLP-mediated photoperception (2)

External stimuli response > light > UV-A/blue light > cryptochrome-mediated photoperception (30):
- LOC110599742 (transcription factor bHLH49)
- LOC110600434 (transcription factor bHLH79)
- LOC110602369 (cryptochrome-1)
- LOC110602831 (cryptochrome-1)
- LOC110603712 (cryptochrome DASH, chloroplastic/mitochondrial)
- LOC110606674 (cryptochrome-1)
- LOC110606919 (transcription factor bHLH74)
- LOC110608761 (transcription factor BEE 1)
- LOC110608861 (transcription factor BHLH089)
- LOC110609820 (transcription factor HBI1)
- LOC110612840 (transcription factor bHLH63)
- LOC110613979 (protein BIC1)
- LOC110615793 (transcription factor BHLH089)
- LOC110616365 (transcription factor bHLH62)
- LOC110616602 (transcription factor bHLH79)
- LOC110616901 (transcription factor bHLH137)
- LOC110617584 (transcription factor bHLH49)
- LOC110617950 (transcription factor BHLH089)
- LOC110618253 (transcription factor bHLH75)
- LOC110621310 (transcription factor bHLH48)
- LOC110621758 (protein BIC1)
- LOC110622126 (protein BIC1)
- LOC110623008 (transcription factor BEE 3)
- LOC110625879 (transcription factor bHLH63)
- LOC110626941 (protein BIC1)
- LOC110627420 (transcription factor bHLH62)
- LOC110629534 (transcription factor bHLH62)
- LOC110630635 (transcription factor bHLH75)
- LOC110631241 (transcription factor bHLH137)
- manes.s048400

External stimuli response > light > UV-A/blue light > phototropin-mediated photoperception (10):
- LOC110613293 (protein PHYTOCHROME KINASE SUBSTRATE 4)
- LOC110615119 (protein PHYTOCHROME KINASE SUBSTRATE 1)
- LOC110609882 (root phototropism protein 2)
- LOC110611317 (serine/threonine-protein kinase BLUS1)
- LOC110618722 (protein PHYTOCHROME KINASE SUBSTRATE 1)
- manes.10g056600
- LOC110626739 (phototropin-1)
- LOC110617004 (protein PHYTOCHROME KINASE SUBSTRATE 3)
- LOC110600021 (protein PHYTOCHROME KINASE SUBSTRATE 1)
- LOC110611034 (phototropin-2)

External stimuli response > light > UV-A/blue light > zeitlupe-mediated photoperception (3):
LOC110601602, LOC110606591, LOC110617197

External stimuli response > light > UV-A/blue light > PLP-mediated photoperception (2):
- manes.01g190400
- LOC110615237 (protein TWIN LOV 1)
